cell > motility > eukaryotes > axonemal dyneins > inner arm > monomeric species;cell > motility > eukaryotes > axonemal dyneins > inner arm
Chlamydomonas reinhardtii, MapMan bin assignment (MapMan 3, JGI v5.5)

Parent bin: cell > motility > eukaryotes > axonemal dyneins > inner arm > monomeric species;cell > motility > eukaryotes > axonemal dyneins

Genes assigned to this bin (2):
- CHLRE_14g624950v5 (uncharacterized protein)
- CHLRE_12g484250v5 (uncharacterized protein)
